Organism: Cytobacillus depressus. Proteins placed by automatic annotation (unreviewed entries).

Sub-pathway: S-adenosylmethioninamine from S-adenosyl-L-methionine
Step 1 of 1: adenosylmethionine decarboxylase (EC 4.1.1.50). Genes: speD (F7731_15920, A0A6L3V340), speH (F7731_04405, A0A6L3VIB0)
  S-adenosyl-L-methionine + H(+) = S-adenosyl 3-(methylsulfanyl)propylamine + CO2 [RHEA:15981]

Pathway: S-adenosylmethioninamine biosynthesis (amine and polyamine biosynthesis) in Cytobacillus depressus.
